PHAs Metabolism in Streptomyces turgidiscabies Car8
Subsystem of EMBL GEMs Streptomyces turgidiscabies Car8, a genome-scale metabolic model of Streptomyces turgidiscabies Car8. It holds 6 reactions and 1 gene.
The model file names no subsystems; reactions are grouped by the subsystem or pathway that their identifiers have in BiGG, VMH, KEGG or MetaCyc, so a group may be only a fragment of its pathway.

1. 3 Hydroxyacyl ACPCoA Transacylase
   (R)-3-Hydroxydodecanoyl-[acyl-carrier protein] + CoA <=> Acyl carrier protein + (R)-3-Hydroxydodecanoyl-CoA  (cytosol)

2. 3 Hydroxyacyl ACPCoA Transacylase
   (R)-3-Hydroxytetradecanoyl-[acyl-carrier protein] + CoA <=> Acyl carrier protein + (R)-3-hydroxytetradecanoyl-coa  (cytosol)

3. 3 Hydroxyacyl ACPCoA Transacylase
   (R)-3-Hydroxyoctanoyl-[acyl-carrier protein] + CoA <=> Acyl carrier protein + (R)-Hydroxyoctanoyl-CoA  (cytosol)

4. 3R  3 Hydroxyacyl CoANADP oxidoreductase, EC 1.1.1.36
   3-Oxooctanoyl-CoA + H+ + NADPH <=> NADP+ + (R)-Hydroxyoctanoyl-CoA  (cytosol)
   Genes: fabG [WP_006374269_1]

5. 3R  3 Hydroxyacyl CoANADP oxidoreductase, EC 1.1.1.36
   3-Oxotetradecanoyl-CoA + H+ + NADPH <=> NADP+ + (R)-3-hydroxytetradecanoyl-coa  (cytosol)
   Genes: fabG [WP_006374269_1]

6. R  Hydroxyacyl CoANADP oxidoreductase
   3-Oxododecanoyl-CoA + H+ + NADPH <=> NADP+ + (R)-3-Hydroxydodecanoyl-CoA  (cytosol)
   Genes: fabG [WP_006374269_1]